One subsystem of EMBL GEMs Idiomarina loihiensis L2TR, a genome-scale metabolic model of Idiomarina loihiensis L2TR: 90 reactions and 56 genes.
The model file names no subsystems; reactions are grouped by the subsystem or pathway that their identifiers have in BiGG, VMH, KEGG or MetaCyc, so a group may be only a fragment of its pathway.

reaction | equation | compartment | EC | gene rule | PMID
Adenylate kinase | AMP + ATP <=> 2 ADP | cytosol | 2.7.4.3 | adk | -
Adentylate kinase (GTP) | AMP + GTP <=> ADP + GDP | cytosol | 2.7.4.4 | adk | -
Ap4A synthetase | 2 ATP + H+ => P1,P4-Bis(5'-adenosyl) tetraphosphate + Diphosphate | cytosol | 2.7.7 | lysS | -
Ap4A hydrolase | P1,P4-Bis(5'-adenosyl) tetraphosphate + H2O => 2 ADP + 2 H+ | cytosol | 3.6.1.41 | IL_RS11460 | -
ATP amine hydrolysis (spontaneous) | ATP + H+ + H2O => ITP + Ammonium | cytosol | 3.5.4.18 | none (spontaneous) | -
Adentylate kinase (ITP) | AMP + ITP <=> ADP + IDP | cytosol | - | adk | -
Nucleoside-triphosphatase (ITP) | H2O + ITP => H+ + IDP + Phosphate | cytosol | 3.6.1.5 | rsgA | -
Nucleoside triphosphate pyrophosphorylase (itp) | H2O + ITP => H+ + IMP + Diphosphate | cytosol | 3.6.1.8 | rdgB | -
5'-nucleotidase (IMP) | H2O + IMP => Inosine + Phosphate | cytosol | 3.1.3.5 | surE | -
Purine-nucleoside phosphorylase (Inosine) | Inosine + Phosphate <=> Hypoxanthine + Alpha-D-Ribose 1-phosphate | cytosol | 2.4.2.15 | deoD | -
Hypoxanthine phosphoribosyltransferase (Hypoxanthine) | Hypoxanthine + 5-Phospho-alpha-D-ribose 1-diphosphate => IMP + Diphosphate | cytosol | 2.4.2.8 | gpt | -
Purine-nucleoside phosphorylase (Deoxyinosine) | Deoxyinosine + Phosphate <=> 2-Deoxy-D-ribose 1-phosphate + Hypoxanthine | cytosol | 2.4.2.4 | deoD | -
Deoxyuridine phosphorylase | Deoxyuridine + Phosphate <=> 2-Deoxy-D-ribose 1-phosphate + Uracil | cytosol | 2.4.2.4 | deoD or deoA | -
Purine-nucleoside phosphorylase (Deoxyadenosine) | Deoxyadenosine + Phosphate <=> 2-Deoxy-D-ribose 1-phosphate + Adenine | cytosol | 2.4.2.1 | deoD | -
Purine-nucleoside phosphorylase (Deoxyguanosine) | Deoxyguanosine + Phosphate <=> 2-Deoxy-D-ribose 1-phosphate + Guanine | cytosol | 2.4.2.4 | deoD | -
Thymidine phosphorylase | Phosphate + Thymidine <=> 2-Deoxy-D-ribose 1-phosphate + Thymine | cytosol | 2.4.2.4 | deoA | -
Guanine phosphoribosyltransferase | Guanine + 5-Phospho-alpha-D-ribose 1-diphosphate => GMP + Diphosphate | cytosol | 2.4.2.8 | gpt | -
Guanylate kinase (GMP:ATP) | ATP + GMP <=> ADP + GDP | cytosol | 2.7.4.8 | gmk | -
5'-nucleotidase (GMP) | GMP + H2O => Guanosine + Phosphate | cytosol | 3.1.3.5 | surE or IL_RS08525 | -
Purine-nucleoside phosphorylase (Guanosine) | Guanosine + Phosphate <=> Guanine + Alpha-D-Ribose 1-phosphate | cytosol | 2.4.2.15 | deoD | -
Purine-nucleoside phosphorylase (Adenosine) | Adenosine + Phosphate <=> Adenine + Alpha-D-Ribose 1-phosphate | cytosol | 2.4.2.1 | deoD | -
Adenine deaminase | Adenine + H+ + H2O => Hypoxanthine + Ammonium | cytosol | 3.5.4.2 | IL_RS00230 | -
Adenine phosphoribosyltransferase | Adenine + 5-Phospho-alpha-D-ribose 1-diphosphate => AMP + Diphosphate | cytosol | 2.4.2.8 | IL_RS09500 | -
Purine-nucleoside phosphorylase (Xanthosine) | Phosphate + Xanthosine <=> Alpha-D-Ribose 1-phosphate + Xanthine | cytosol | 2.4.2.1 | deoD | -
Xanthine phosphoribosyltransferase | 5-Phospho-alpha-D-ribose 1-diphosphate + Xanthine => Diphosphate + Xanthosine 5'-phosphate | cytosol | 2.4.2.8 | gpt | -
5'-nucleotidase (XMP) | H2O + Xanthosine 5'-phosphate => Phosphate + Xanthosine | cytosol | 3.1.3.5 | surE or IL_RS08525 | -
Cytosine deaminase | Cytosine + H+ + H2O => Ammonium + Uracil | cytosol | 3.5.4.1 | tadA | -
Cytidylate kinase (CMP) | ATP + CMP <=> ADP + CDP | cytosol | 2.7.4.25 | cmk | -
Nucleoside-diphosphate kinase (ATP:CDP) | ATP + CDP <=> ADP + CTP | cytosol | 2.7.4.6 | adk or ndk | -
Nucleoside-triphosphatase (CTP) | CTP + H2O => CDP + H+ + Phosphate | cytosol | 3.6.1.5 | rsgA | -
Ribonucleoside-diphosphate reductase (CDP) | CDP + Reduced thioredoxin => DCDP + H2O + Oxidized thioredoxin | cytosol | 1.17.4.1 | trxC or trxA or (nrdA and nrdB) or (trxC and nrdA and nrdB) or (nrdA and nrdB and trxA) | -
Cytidylate kinase (dCMP) | ATP + DCMP <=> ADP + DCDP | cytosol | 2.7.4.25 | cmk | -
Nucleoside-diphosphate kinase (ATP:dCDP) | ATP + DCDP <=> ADP + DCTP | cytosol | 2.7.4.6 | adk or ndk | -
DCTP deaminase | DCTP + H+ + H2O => DUTP + Ammonium | cytosol | 3.5.4.13 | dcd | -
DUTP diphosphatase | DUTP + H2O => DUMP + H+ + Diphosphate | cytosol | 3.6.1.23 | dut | -
5'-nucleotidase (dUMP) | DUMP + H2O => Deoxyuridine + Phosphate | cytosol | 3.1.3.89 | surE or IL_RS08060 or IL_RS08525 | -
Deoxyuridine kinase (ATP:Deoxyuridine) | ATP + Deoxyuridine => ADP + DUMP + H+ | cytosol | 2.7.1.21 | IL_RS01845 | -
Thymidylate synthase | DUMP + 5,10-Methylenetetrahydrofolate => 7,8-Dihydrofolate + DTMP | cytosol | 2.1.1.45 | IL_RS02575 or IL_RS08950 | -
DTMP kinase | ATP + DTMP <=> ADP + DTDP | cytosol | 2.7.4.9 | tmk | -
Nucleoside-diphosphate kinase (ATP:dTDP) | ATP + DTDP <=> ADP + DTTP | cytosol | 2.7.4.6 | adk or ndk | -
Nucleoside triphosphate pyrophosphorylase (dttp) | DTTP + H2O => DTMP + H+ + Diphosphate | cytosol | 3.6.1.19 | WP_011234054.1 | -
5'-nucleotidase (dTMP) | DTMP + H2O => Phosphate + Thymidine | cytosol | 3.1.3.89 | surE or IL_RS08060 or IL_RS08525 | -
Thymidine kinase (ATP:thymidine) | ATP + Thymidine => ADP + DTMP + H+ | cytosol | 2.7.1.21 | IL_RS01845 | -
Uridylate kinase (dUMP) | ATP + DUMP <=> ADP + DUDP | cytosol | 2.7.4.9 | pyrH | -
Nucleoside-diphosphate kinase (ATP:dUDP) | ATP + DUDP <=> ADP + DUTP | cytosol | 2.7.4.6 | adk or ndk | -
Nucleoside triphosphate pyrophosphorylase (dctp) | DCTP + H2O => DCMP + H+ + Diphosphate | cytosol | 3.6.1.65 | WP_011234054.1 | -
5'-nucleotidase (dCMP) | DCMP + H2O => Deoxycytidine + Phosphate | cytosol | 3.1.3.89 | surE or IL_RS08525 | -
Nucleoside triphosphate pyrophosphorylase (ctp) | CTP + H2O => CMP + H+ + Diphosphate | cytosol | 3.6.1.8 | WP_011234054.1 | -
Ribonucleoside triphosphate reductase  CTP | CTP + Reduced thioredoxin => DCTP + H2O + Oxidized thioredoxin | cytosol | 1.17.4.2 | nrdD or IL_RS01070 | -
Diguanylate cyclase | 2 GTP => 2 Diphosphate + Cyclic diguanosine monophosphate | cytosol | - | IL_RS00510 or IL_RS01505 or IL_RS02170 or IL_RS02230 or IL_RS02235 or IL_RS04480 or IL_RS07390 or IL_RS08615 or IL_RS12020 or IL_RS12150 or IL_RS12785 or IL_RS12990 or IL_RS05590 or IL_RS05070 | -
GTP amine hydrolysis (spontaneous) | GTP + H+ + H2O => Ammonium + XTP | cytosol | - | none (spontaneous) | -
Nucleoside triphosphate pyrophosphorylase (xtp) | H2O + XTP => H+ + Diphosphate + Xanthosine 5'-phosphate | cytosol | 3.6.1.66 | rdgB | -
Linear diguanylate phosphodiesterase | H2O + 5-Phosphoguanylyl(3->5)guanosine => 2 GMP + H+ | cytosol | - | - | -
Nucleoside-diphosphate kinase (ATP:GDP) | ATP + GDP <=> ADP + GTP | cytosol | 2.7.4.6 | adk or ndk | -
Nucleoside-diphosphate kinase (ATP:UDP) | ATP + UDP <=> ADP + UTP | cytosol | 2.7.4.6 | adk or ndk | -
Nucleoside triphosphate pyrophosphorylase (utp) | H2O + UTP => H+ + Diphosphate + UMP | cytosol | 3.6.1.8 | WP_011234054.1 | -
5'-nucleotidase (UMP) | H2O + UMP => Phosphate + Uridine | cytosol | 3.1.3.5 | surE or IL_RS08060 or IL_RS08525 | -
Uridine kinase (GTP:Uridine) | GTP + Uridine => GDP + H+ + UMP | cytosol | 2.7.1.48 | udk | -
UMP kinase | ATP + UMP <=> ADP + UDP | cytosol | 2.7.4.4 | pyrH or cmk | -
Ribonucleoside triphosphate reductase  UTP | Reduced thioredoxin + UTP => DUTP + H2O + Oxidized thioredoxin | cytosol | 1.17.4.2 | nrdD or IL_RS01070 | -
Nicotinate-nucleotide adenylyltransferase | ATP + H+ + Nicotinate D-ribonucleotide <=> Deamino-NAD+ + Diphosphate | cytosol | 2.7.7.18 | nadD | -
5'-nucleotidase (CMP) | CMP + H2O => Cytidine + Phosphate | cytosol | 3.1.3.91 | surE or IL_RS08525 | -
Cytidine kinase (GTP) | Cytidine + GTP => CMP + GDP + H+ | cytosol | 2.7.1.48 | udk | -
5'-nucleotidase (AMP) | AMP + H2O => Adenosine + Phosphate | cytosol | 3.1.3.5 | surE or IL_RS08525 | -
Adenosine deaminase | Adenosine + H+ + H2O => Inosine + Ammonium | cytosol | 3.5.4.4 | IL_RS01840 | -
Adenosine kinase | Adenosine + ATP => ADP + AMP + H+ | cytosol | 2.7.1.74 | IL_RS02470 or adk | -
Nucleoside-triphosphatase (GTP) | GTP + H2O => GDP + H+ + Phosphate | cytosol | 3.6.5.6 | rsgA | -
Nucleoside triphosphate pyrophosphorylase (gtp) | GTP + H2O => GMP + H+ + Diphosphate | cytosol | 3.6.1.8 | mutT or WP_011234054.1 | -
Nucleoside triphosphate pyrophosphorylase (atp) | ATP + H2O => AMP + H+ + Diphosphate | cytosol | 3.6.1.8 | WP_011234054.1 | -
Nucleoside triphosphate tripolyhydrolase | GTP + H2O => Guanosine + Inorganic triphosphate | cytosol | - | IL_RS03770 | -
3',5'-cyclic-nucleotide phosphodiesterase | CAMP + H2O => AMP + H+ | cytosol | 3.1.4.53 | IL_RS11130 or IL_RS12595 or IL_RS03010 | -
Ribonucleoside-diphosphate reductase (ADP) | ADP + Reduced thioredoxin => DADP + H2O + Oxidized thioredoxin | cytosol | 1.17.4.1 | trxC or trxA or (nrdA and nrdB) or (trxC and nrdA and nrdB) or (nrdA and nrdB and trxA) | -
Deoxyadenylate kinase | ATP + DAMP <=> ADP + DADP | cytosol | 2.7.4.3 | adk or IL_RS10110 | -
Nucleoside-diphosphate kinase (ATP:dADP) | ATP + DADP <=> ADP + DATP | cytosol | 2.7.4.6 | adk or ndk | -
DATP amine hydrolysis (spontaneous) | DATP + H+ + H2O => DITP + Ammonium | cytosol | - | none (spontaneous) | -
Nucleoside triphosphate pyrophosphorylase (ditp) | DITP + H2O => DIMP + H+ + Diphosphate | cytosol | 3.6.1.66 | rdgB | -
5'-nucleotidase (dIMP) | DIMP + H2O => Deoxyinosine + Phosphate | cytosol | - | surE | -
Nucleoside triphosphate pyrophosphorylase (datp) | DATP + H2O => DAMP + H+ + Diphosphate | cytosol | 3.6.1.19 | WP_011234054.1 | -
5'-nucleotidase (dAMP) | DAMP + H2O => Deoxyadenosine + Phosphate | cytosol | 3.1.3.89 | surE or IL_RS08525 | -
Deoxyadenosine deaminase | Deoxyadenosine + H+ + H2O => Deoxyinosine + Ammonium | cytosol | 3.5.4.4 | IL_RS01840 | -
Ribonucleoside-diphosphate reductase (GDP) | GDP + Reduced thioredoxin => DGDP + H2O + Oxidized thioredoxin | cytosol | 1.17.4.1 | trxC or trxA or (nrdA and nrdB) or (trxC and nrdA and nrdB) or (nrdA and nrdB and trxA) | -
Deoxyguanylate kinase (dGMP:ATP) | ATP + DGMP <=> ADP + DGDP | cytosol | 2.7.4.8 | gmk | -
Nucleoside-diphosphate kinase (ATP:dGDP) | ATP + DGDP <=> ADP + DGTP | cytosol | 2.7.4.6 | adk or ndk | -
Nucleoside triphosphate pyrophosphorylase (dgtp) | DGTP + H2O => DGMP + H+ + Diphosphate | cytosol | 3.6.1.19 | mutT or WP_011234054.1 | -
5'-nucleotidase (dGMP) | DGMP + H2O => Deoxyguanosine + Phosphate | cytosol | 3.1.3.89 | surE or IL_RS08525 | -
Nucleoside triphosphate tripolyhydrolase | DGTP + H2O => Deoxyguanosine + Inorganic triphosphate | cytosol | 3.1.5.1 | IL_RS03770 or IL_RS12910 | -
Ribonucleoside-diphosphate reductase (UDP) | Reduced thioredoxin + UDP => DUDP + H2O + Oxidized thioredoxin | cytosol | 1.17.4.1 | trxC or trxA or (nrdA and nrdB) or (trxC and nrdA and nrdB) or (nrdA and nrdB and trxA) | -
Ribonucleoside triphosphate reductase  ATP | ATP + Reduced thioredoxin => DATP + H2O + Oxidized thioredoxin | cytosol | 1.17.4.2 | nrdD or IL_RS01070 | -
Ribonucleoside triphosphate reductase  GTP | GTP + Reduced thioredoxin => DGTP + H2O + Oxidized thioredoxin | cytosol | 1.17.4.2 | nrdD or IL_RS01070 | -
Ribonucleoside-triphosphate reductase (GTP) (flavodoxin) | GTP + Flavodoxin (reduced) - obsolete => DGTP + H2O + Flavodoxin (oxidized) - obsolete | cytosol | - | - | -

Subsystem: Nucleotide Salvage Pathway